EMBL GEMs Microtetraspora glauca NRRL B 3735: Glycine, serine, alanine, and threonine metabolism
Organism: Microtetraspora glauca NRRL B 3735
4 reactions and 5 genes.
The model file names no subsystems; reactions are grouped by the subsystem or pathway that their identifiers have in BiGG, VMH, KEGG or MetaCyc, so a group may be only a fragment of its pathway.

- L-2-Amino-3-oxobutanoate + Coenzyme A -> Acetyl-CoA + Glycine in the cytosol. Glycine C acetyltransferase  irreversible (EC 2.3.1.37), encoded by WP_030495010.1.
- L-Homoserine + Nicotinamide adenine dinucleotide <-> L-Aspartate 4-semialdehyde + H+ + Nicotinamide adenine dinucleotide - reduced in the cytosol. HSDx (EC 1.1.1.3), encoded by WP_030492621.1.
- L-Allo-threonine -> Acetaldehyde + Glycine in the cytosol. L-allo-Threonine Aldolase (EC 4.1.2.5), encoded by WP_030492611.1 or WP_030498280.1 or WP_081959644.1.
- L-Threonine -> Acetaldehyde + Glycine in the cytosol. Threonine aldolase (EC 4.1.2.5), encoded by WP_030492611.1 or WP_030498280.1 or WP_081959644.1.

Genes: WP_030495010.1, WP_030492621.1, WP_030492611.1, WP_030498280.1, WP_081959644.1